Organism: Methanobrevibacter woesei. Proteins placed by automatic annotation (unreviewed entries).

Sub-pathway: 5-phospho-alpha-D-ribose 1-diphosphate from D-ribose 5-phosphate (route I)
Step 1 of 1: ribose-phosphate diphosphokinase (EC 2.7.6.1). Genes: prs (MBBWO_01730, A0A2U1S9F8)
  D-ribose 5-phosphate + ATP = 5-phospho-alpha-D-ribose 1-diphosphate + AMP + H(+) [RHEA:15609]

Pathway: 5-phospho-alpha-D-ribose 1-diphosphate biosynthesis (metabolic intermediate biosynthesis) in Methanobrevibacter woesei.
